L-threonine degradation via oxydo-reductase pathway in Winogradskyella ouciana

Class: Amino-acid degradation. Proteins placed by automatic annotation (unreviewed entries).

Sub-pathway: glycine from L-threonine
Step 2 of 2: glycine C-acetyltransferase (EC 2.3.1.29). Genes: kbl (F1003_09035, A0A7K1GF78)
  glycine + acetyl-CoA = (2S)-2-amino-3-oxobutanoate + CoA [RHEA:20736]
